Organism: Olea europaea
Source: MapMan bin assignment (PLAZA 5.0)

Genes assigned to this bin (3):
- Oeu062600.1
- Oeu042923.1
- Oeu062599.1

MapMan bin: Cell cycle organisation > organellar DNA replication > DNA polymerase (POP)
Identifier: 13.5.1
Parent bin: Cell cycle organisation > organellar DNA replication
